A KEGG organism pathway
Organism: Dendroctonus ponderosae (mountain pine beetle) (Eukaryotes > Animals > Insects > Coleoptera)
Projected from a reference pathway through KEGG orthologs, so not all of it need apply to this organism.

[Genes]
  Egfr (109536124): epidermal growth factor receptor [K04361; EC 2.7.10.1]
  109535814: protein croquemort isoform X1 [K13885]
  109539246: scavenger receptor class [K13885]
  109539696: protein croquemort isoform X1 [K13885]
  109539697: protein peste isoform X1 [K13885]
  109541316: scavenger receptor class [K13885]
  emp (109542991): scavenger receptor class [K13885]
  109543006: scavenger receptor class [K13885]
  109543007: scavenger receptor class [K13885]
  109544042: scavenger receptor class [K13885]
  109539517: CD81 antigen [K06508]
  109544126: lysosome-associated membrane glycoprotein 2 isoform X1 [K06528]
  ome (109534012): venom dipeptidyl peptidase 4 [K01278; EC 3.4.14.5]
  ALiX (109541373): programmed cell death 6-interacting protein [K12200]
  109534237: IST1 homolog isoform X1 [K19476]
  Chmp1 (109534715): charged multivesicular body protein 1b [K12197]
  shrb (109538603): charged multivesicular body protein 4b [K12194]
  109542482: charged multivesicular body protein 7 [K15053]
  109536259: suppressor protein of bem1/bed5 double mutants [K12196]
  Vps4 (109543278): vacuolar protein sorting-associated protein 4 [K12196]
  109534362: CD63 antigen [K06497]
  109539342: CD63 antigen [K06497]
  109540123: CD63 antigen [K06497]
  109541056: 23 kDa integral membrane protein [K06497]
  109545102: 23 kDa integral membrane protein [K06497]
  109545688: 23 kDa integral membrane protein [K06497]
  109546582: CD63 antigen [K06497]
  109546592: CD63 antigen isoform X1 [K06497]
  TSG101 (109542960): tumor susceptibility gene 101 protein [K12183]

The pathway described above: Virion - Hepatitis viruses - Dendroctonus ponderosae (mountain pine beetle)
KEGG pathway dpa03272
Class: Genetic Information Processing > Information processing in viruses
